A KEGG organism pathway
Organism: Pseudobacillus badius (Prokaryotes > Bacteria > Bacilli > Pseudobacillus)
The steps and any description are KEGG's general ones. This genome's genes are matched to them by orthology.

## Reactions
* 2-Oxo-3-hydroxy-4-phosphobutanoate <=> O-Phospho-4-hydroxy-L-threonine. O-Phospho-4-hydroxy-L-threonine + 2-Oxoglutarate <=> 2-Oxo-3-hydroxy-4-phosphobutanoate + L-Glutamate (R05085, EC 2.6.1.52). Catalysed by phosphoserine aminotransferase: serC (K7T73_18080).
* D-Ribose 5-phosphate + D-Glyceraldehyde 3-phosphate + L-Glutamine => Pyridoxal phosphate. D-Ribose 5-phosphate + D-Glyceraldehyde 3-phosphate + L-Glutamine <=> Pyridoxal phosphate + L-Glutamate + 3 H2O + Orthophosphate (R10089, EC 4.3.3.6). Catalysed by pyridoxal 5'-phosphate synthase pdxS subunit: pdxS (K7T73_00085); pyridoxal 5'-phosphate synthase pdxT subunit: pdxT (K7T73_00090).
* O-Phospho-4-hydroxy-L-threonine => 4-Hydroxy-L-threonine. O-Phospho-4-hydroxy-L-threonine + H2O <=> 4-Hydroxy-L-threonine + Orthophosphate (R05086, EC 4.2.3.1). Catalysed by threonine synthase: thrC (K7T73_07715).
* Pyridoxal => Pyridoxal phosphate. ATP + Pyridoxal <=> ADP + Pyridoxal phosphate (R00174, EC 2.7.1.35). Catalysed by pyridoxine kinase: thiD (K7T73_08965), pdxK (K7T73_19055).
* Pyridoxine => Pyridoxine phosphate. ATP + Pyridoxine <=> ADP + Pyridoxine phosphate (R01909, EC 2.7.1.35). Catalysed by pyridoxine kinase: thiD, pdxK.
* Pyridoxamine => Pyridoxamine phosphate. ATP + Pyridoxamine <=> ADP + Pyridoxamine phosphate (R02493, EC 2.7.1.35). Catalysed by pyridoxine kinase: thiD, pdxK.

This pathway is Vitamin B6 metabolism - Pseudobacillus badius.
KEGG pathway bbad00750
Class: Metabolism > Metabolism of cofactors and vitamins

## Modules complete in this genome
* Pyridoxal phosphate biosynthesis, R5P + glyceraldehyde-3P + glutamine => pyridoxal-P (M00916)
